Organism: Sus scrofa

Inferred computationally, by protein orthology, from the curated human pathway; names of forms and residue numbers follow that pathway's proteins.

Steps in order:

Step 1. FGFR1b binds to FGF
Equation: HS [extracellular region] + 2 FGFR1b-binding FGFs [extracellular region] + 2 FGFR1b [plasma membrane] -> FGFR1b homodimer bound to FGF [plasma membrane]
Activated by: HS [extracellular region] | FGF2:TGFBR3:GIPC1 [plasma membrane]
Where:
  HS = heparan sulfate
  FGFR1b-binding FGFs = any of FGF1, FGF2(143-288), FGF3, FGF10, FGF22
  FGFR1b homodimer bound to FGF = complex of FGFR1b homodimer, HS, 2 FGFR1b-binding FGFs
  FGFR1b homodimer = complex of 2 FGFR1b
  FGF2:TGFBR3:GIPC1 = complex of GIPC1, FGF2:TGFBR3
  FGF2:TGFBR3 = complex of FGF2(143-288), TGFBR3
References, PMID: 7917292, 16045455, 15863029, 1556106, 12791257, 24216509, 16597617, 16709412
Leads to: step 2

Step 2. Autocatalytic phosphorylation of FGFR1b
Equation: 16 ATP [cytosol] + FGFR1b homodimer bound to FGF [plasma membrane] -> 16 ADP [cytosol] + Activated FGFR1b homodimer [plasma membrane]
Catalyst: FGFR1b homodimer bound to FGF [plasma membrane], protein tyrosine kinase activity (EC 2.7.10.2)
Where:
  Activated FGFR1b homodimer = complex of HS, 2 FGFR1b-binding FGFs, p-8Y-FGFR1b dimer
  p-8Y-FGFR1b dimer = complex of 2 p-8Y-FGFR1b (FGFR1)
  p-8Y-FGFR1b (FGFR1): with O4'-phospho-L-tyrosine at 463, O4'-phospho-L-tyrosine at 583, O4'-phospho-L-tyrosine at 585, O4'-phospho-L-tyrosine at 653, O4'-phospho-L-tyrosine at 654, O4'-phospho-L-tyrosine at 730, O4'-phospho-L-tyrosine at 766, O4'-phospho-L-tyrosine at 776
References, PMID: 16507368, 1656221, 8622701, 1379698
Leads on, in another pathway, to: Activated FGFR1 binds FRS3; Activated FGFR1 binds SHC1; Activated FGFR1 binds FLRT1,2,3; Activated FGFR1 binds FRS2; Activated FGFR1 binds PLCG1

Participating genes (8): FGF1, FGF10, FGF2, FGF22, FGF3, FGFR1, GIPC1, TGFBR3

These steps make up the pathway: FGFR1b ligand binding and activation
Reactome R-SSC-190370; GO: fibroblast growth factor receptor signaling pathway (GO:0008543)

Part of: FGFR1 ligand binding and activation

References, PMID: 16597617